Isopentenyl diphosphate biosynthesis via DXP pathway in Telmatospirillum siberiense

Class: Isoprenoid biosynthesis. Proteins placed by automatic annotation (unreviewed entries).

Sub-pathway: isopentenyl diphosphate from 1-deoxy-D-xylulose 5-phosphate
Step 1 of 6: 1-deoxy-D-xylulose-5-phosphate reductoisomerase (EC 1.1.1.267). Genes: dxr (CWS72_04295, A0A2N3PZK3)
  2-C-methyl-D-erythritol 4-phosphate + NADP(+) = 1-deoxy-D-xylulose 5-phosphate + NADPH + H(+) [RHEA:13717]
Step 3 of 6: 4-(cytidine 5'-diphospho)-2-C-methyl-D-erythritol kinase (EC 2.7.1.148). Genes: ispE (CWS72_14935, A0A2N3PTQ0)
  4-CDP-2-C-methyl-D-erythritol + ATP = 4-CDP-2-C-methyl-D-erythritol 2-phosphate + ADP + H(+) [RHEA:18437]
Step 4 of 6: 2-C-methyl-D-erythritol 2,4-cyclodiphosphate synthase (EC 4.6.1.12); 2-C-methyl-D-erythritol 4-phosphate cytidylyltransferase (EC 2.7.7.60). Genes: ispDF (CWS72_05855, A0A2N3PZ48)
  4-CDP-2-C-methyl-D-erythritol 2-phosphate = 2-C-methyl-D-erythritol 2,4-cyclic diphosphate + CMP [RHEA:23864]
  2-C-methyl-D-erythritol 4-phosphate + CTP + H(+) = 4-CDP-2-C-methyl-D-erythritol + diphosphate [RHEA:13429]
Step 5 of 6: (E)-4-hydroxy-3-methylbut-2-enyl-diphosphate synthase (flavodoxin) (EC 1.17.7.3). Genes: ispG (CWS72_00245, A0A2N3Q0Z2)
  (2E)-4-hydroxy-3-methylbut-2-enyl diphosphate + oxidized [flavodoxin] + H2O + 2 H(+) = 2-C-methyl-D-erythritol 2,4-cyclic diphosphate + reduced [flavodoxin] [RHEA:43604]
Step 6 of 6: 4-hydroxy-3-methylbut-2-enyl diphosphate reductase (EC 1.17.7.4). Genes: ispH (CWS72_08995, A0A2N3PX55)
  isopentenyl diphosphate + 2 oxidized [2Fe-2S]-[ferredoxin] + H2O = (2E)-4-hydroxy-3-methylbut-2-enyl diphosphate + 2 reduced [2Fe-2S]-[ferredoxin] + 2 H(+) [RHEA:24488]
  dimethylallyl diphosphate + 2 oxidized [2Fe-2S]-[ferredoxin] + H2O = (2E)-4-hydroxy-3-methylbut-2-enyl diphosphate + 2 reduced [2Fe-2S]-[ferredoxin] + 2 H(+) [RHEA:24825]
Step 6 of 6: 4-hydroxy-3-methylbut-2-enyl diphosphate reductase (EC 1.17.7.4). Genes: ispH (CWS72_14745, A0A2N3PTT4)
  dimethylallyl diphosphate + 2 oxidized [2Fe-2S]-[ferredoxin] + H2O = (2E)-4-hydroxy-3-methylbut-2-enyl diphosphate + 2 reduced [2Fe-2S]-[ferredoxin] + 2 H(+) [RHEA:24825]
  isopentenyl diphosphate + 2 oxidized [2Fe-2S]-[ferredoxin] + H2O = (2E)-4-hydroxy-3-methylbut-2-enyl diphosphate + 2 reduced [2Fe-2S]-[ferredoxin] + 2 H(+) [RHEA:24488]
